A KEGG organism pathway
Organism: Blastomyces gilchristii (Eukaryotes > Fungi > Ascomycetes > Eurotiomycetes)
The steps and any description are KEGG's general ones. This genome's genes are matched to them by orthology.

[Interactions and regulation (reference wiring, genes placed by orthology)]
* BDBG_02400 [RAB5C]/BDBG_02922 [RAB5C] binds BDBG_01155 [PIK3C3].
* The complex of BDBG_04410 [DYNC1H]/BDBG_04237 [DYNC1I]/BDBG_01137 [DYNC1LI] + BDBG_07782 [RAB7A] binds the complex of BDBG_00020 [TUBA]/BDBG_05820 [TUBA] + BDBG_00240 [TUBB].
* BDBG_00020 [TUBA]/BDBG_05820 [TUBA] binds BDBG_00240 [TUBB].

[Genes]
* BDBG_05276: vesicle transporter SEC22 [K08517]
* BDBG_02400: GTP-binding protein ypt5 [K07889]
* BDBG_02922: rab family, other [K07889]
* BDBG_01155: phosphatidylinositol 3-kinase [K00914; EC 2.7.1.137]
* BDBG_02134: vacuolar protein sorting-associated protein 27 [K12182]
* BDBG_01518: V-type proton ATPase catalytic subunit A [K02145; EC 7.1.2.2]
* BDBG_03299: V-type proton ATPase subunit B [K02147]
* BDBG_00230: V-type H+-transporting ATPase subunit C [K02148]
* BDBG_07807: V-type proton ATPase subunit D [K02149]
* BDBG_06903: V-type proton ATPase subunit E [K02150]
* BDBG_04003: V-type ATPase, G subunit [K02152]
* BDBG_08840: V-type proton ATPase subunit A [K02154]
* BDBG_08377: V-type proton ATPase subunit D [K02146]
* BDBG_09332: V-type H+-transporting ATPase 54 kDa subunit [K02144]
* BDBG_01143: V-type proton ATPase proteolipid subunit 2 [K02155]
* BDBG_07877: V-type proton ATPase proteolipid subunit [K02155]
* BDBG_06494: V-type H+-transporting ATPase 21kDa proteolipid subunit [K03661]
* BDBG_07782: Ras-like protein Rab7 [K07897; EC 3.6.5.2]
* BDBG_04410: dynein heavy chain, cytoplasmic [K10413]
* BDBG_04237: dynein intermediate chain, cytosolic, variant [K10415]
* BDBG_01137: dynein light intermediate chain [K10416]
* BDBG_00020: tubulin alpha-2 chain [K07374]
* BDBG_05820: tubulin alpha chain, variant [K07374]
* BDBG_00240: tubulin beta chain [K07375]
* BDBG_09377: 1-phosphatidylinositol-3-phosphate 5-kinase [K00921; EC 2.7.1.150]
* BDBG_05015: vacuolar sorting receptor [K10089]
* BDBG_08505: protein transporter SEC61 subunit alpha [K10956]
* BDBG_09085: protein transporter SEC61 subunit beta [K09481]
* BDBG_00783: protein transporter Sec61 subunit gamma [K07342]
* BDBG_02250: calnexin [K08054]
* BDBG_06745: NADPH oxidase [K21421; EC 1.-.-.-]
* BDBG_06664: rho-like protein rac1A [K04392]

The pathway described above: Phagosome - Blastomyces gilchristii
KEGG pathway bgh04145
Class: Cellular Processes > Transport and catabolism

Phagocytosis is the process of taking in relatively large particles by a cell, and is a central mechanism in the tissue remodeling, inflammation, and defense against infectious agents. A phagosome is formed when the specific receptors on the phagocyte surface recognize ligands on the particle surface. After formation, nascent phagosomes progressively acquire digestive characteristics. This maturation of phagosomes involves regulated interaction with the other membrane organelles, including recycling endosomes, late endosomes and lysosomes. The fusion of phagosomes and lysosomes releases toxic products that kill most bacteria and degrade them into fragments. However, some bacteria have strategies to escape the bactericidal mechanisms associated with phagocytosis and survive within host phagocytes.
